Organism: Tianweitania populi. Proteins placed by automatic annotation (unreviewed entries).

Member: 3-hydroxyacyl-CoA dehydrogenase (EC 1.1.1.35). Genes: GCM10016234_36700 (A0A8J3DZ62), GCM10016234_24990 (A0A8J3DZB3)
  a (3S)-3-hydroxyacyl-CoA + NAD(+) = a 3-oxoacyl-CoA + NADH + H(+) [RHEA:22432]

Pathway: fatty acid beta-oxidation (lipid metabolism) in Tianweitania populi.
